# Solute transport > carrier-mediated transport > CDF superfamily > CaCA family > magnesium cation:proton antiporter (MHX)

Organism: Gossypium hirsutum
Source: MapMan bin assignment (PLAZA 5.0)

Genes assigned to this bin (1):
- Gohir.D11G119400

Identifier: 24.2.9.1.3
Parent bin: Solute transport > carrier-mediated transport > CDF superfamily > CaCA family
